A KEGG organism pathway
Organism: Candidatus Kinetoplastidibacterium kentomonadis (Prokaryotes > Bacteria > Betaproteobacteria > Kinetoplastidibacterium)
The steps and any description are KEGG's general ones. This genome's genes are matched to them by orthology.

Reactions
  Malonyl-[acyl-carrier protein] => Malonyl-[acp] methyl ester. S-Adenosyl-L-methionine + Malonyl-[acyl-carrier protein] <=> S-Adenosyl-L-homocysteine + Malonyl-[acp] methyl ester (R09543, EC 2.1.1.197). Catalysed by malonyl-CoA O-methyltransferase: bioC (CKSOR_00613).

This pathway is Biotin metabolism - Candidatus Kinetoplastidibacterium kentomonadis.
KEGG pathway kso00780
Class: Metabolism > Metabolism of cofactors and vitamins
